A KEGG organism pathway
Organism: Streptococcus constellatus subsp. pharyngis C232 (Prokaryotes > Bacteria > Bacilli > Streptococcus)
Genes are placed on KEGG's reference pathway by orthology. The organism may not use every step.

[Genes]
* mvk (SCRE_0222): mevalonate kinase [K00869; EC 2.7.1.36]
* sodA (SCRE_0557): superoxide dismutase, Fe-Mn family [K04564; EC 1.15.1.1]

This pathway is Peroxisome - Streptococcus constellatus subsp. pharyngis C232.
KEGG pathway scon04146
Class: Cellular Processes > Transport and catabolism

Peroxisomes are essential organelles that play a key role in redox signalling and lipid homeostasis. They contribute to many crucial metabolic processes such as fatty acid oxidation, biosynthesis of ether lipids and free radical detoxification. The biogenesis of peroxisomes starts with the early peroxins PEX3, PEX16 and PEX19 and proceeds via several steps. The import of membrane proteins into peroxisomes needs PEX19 for recognition, targeting and insertion via docking at PEX3. Matrix proteins in the cytosol are recognized by peroxisomal targeting signals (PTS) and transported to the docking complex at the peroxisomal membrane. Peroxisomes' deficiencies lead to severe and often fatal inherited peroxisomal disorders (PD). PDs are usually classified in two groups. The first group is disorders of peroxisome biogenesis which include Zellweger syndrome, and the second group is single peroxisomal enzyme deficiencies.
